Organism: Ferroplasma acidarmanus Fer1. Proteins placed by automatic annotation (unreviewed entries).

Sub-pathway: GMP from XMP (L-Gln route)
Step 1 of 1: GMP synthase (glutamine-hydrolyzing) (EC 6.3.5.2). Genes: FACI_IFERC00001G0887 (S0AQ44), guaAA (FACI_IFERC00001G1443, S0AQA2)
  XMP + L-glutamine + ATP + H2O = GMP + L-glutamate + AMP + diphosphate + 2 H(+) [RHEA:11680]

Pathway: GMP biosynthesis (purine metabolism) in Ferroplasma acidarmanus Fer1.
